Heme biosynthesis in Variibacter gotjawalensis GJW-30

Genome GCF_002355335.1 (Alphaproteobacteria); 10 of 14 orthologous groups present.

- GlnS, Glutamyl-tRNA synthetase (COG0008; EC 6.1.1.17): GJW30_RS02705 (WP_096351314.1, 281 aa), GJW30_RS14075 (WP_096356362.1, 472 aa), GJW30_RS14080 (WP_096356364.1, 556 aa)
- HemB, Delta-aminolevulinic acid dehydratase (porphobilinogen synthase) (COG0113; EC 4.2.1.24): GJW30_RS15605 (WP_096356921.1, 354 aa)
- HemC, Porphobilinogen deaminase (COG0181; EC 2.5.1.61): GJW30_RS00225 (WP_096350330.1, 307 aa)
- HemD, Uroporphyrinogen-III synthase (COG1587; EC 4.2.1.75): GJW30_RS00230 (WP_157746655.1, 239 aa)
- HemE, Uroporphyrinogen-III decarboxylase (COG0407; EC 4.1.1.37): GJW30_RS03765 (WP_245408731.1, 321 aa)
- HemF, Coproporphyrinogen III oxidase, oxygen-dependent (COG0408; EC 1.3.3.3): GJW30_RS07180 (WP_096353539.1, 293 aa)
- HemN, Coproporphyrinogen III oxidase, SAM-dependent (COG0635; EC 1.3.98.3): GJW30_RS21630 (WP_096358425.1, 379 aa)
- HemJ, Protoporphyrinogen oxidase HemJ (COG1981; EC 1.3.99.-): GJW30_RS03760 (WP_172887543.1, 141 aa)
- HemH, Protoheme ferro-lyase (ferrochelatase) (COG0276; EC 4.99.1.1): GJW30_RS12495 (WP_096355790.1, 346 aa)
- CysG2, Siroheme synthase (precorrin-2 oxidase/ferrochelatase domain) (COG1648; EC 1.3.1.76): GJW30_RS00085 (WP_096350282.1, 486 aa), GJW30_RS04115 (WP_096351985.1, 471 aa)
Not found in this genome: HemA (COG0373), HemL (COG0001), FldA (COG0716), HemY (COG1232)
